EMBL GEMs Alicyclobacillus hesperidum DSM 12489: Methylglyoxal Metabolism
Organism: Alicyclobacillus hesperidum DSM 12489
5 reactions and 8 genes.
The model file names no subsystems; reactions are grouped by the subsystem or pathway that their identifiers have in BiGG, VMH, KEGG or MetaCyc, so a group may be only a fragment of its pathway.

1. Lacaldehyde reductase (R-propane-1,2-diol forming), EC 1.1.1.77
   H+ + D-Lactaldehyde + NADH <=> (R)-Propane-1,2-diol + NAD+  (cytosol)
   Genes: WP_006445390.1

2. Methylglyoxal synthase, EC 4.2.3.3
   Dihydroxyacetone phosphate => Methylglyoxal + Phosphate  (cytosol)
   Genes: WP_040288670.1 (can also be spontaneous)

3. Aldose reductase (methylglyoxal), EC 1.1.1.-
   H+ + Methylglyoxal + NADPH => Acetol + NADP+  (cytosol)
   Genes: WP_006446419.1

4. Lactoylglutathione lyase, EC 4.4.1.5
   Reduced glutathione + Methylglyoxal => (R)-S-Lactoylglutathione  (cytosol)
   Genes: WP_006446322.1 or WP_006447017.1 or WP_083341239.1

5. Hydroxyacylglutathione hydrolase, EC 3.1.2.6
   H2O + (R)-S-Lactoylglutathione => Reduced glutathione + H+ + D-Lactate  (cytosol)
   Genes: WP_052012440.1 or WP_074693561.1